A KEGG organism pathway
Organism: Lactobacillus sp. wkB8 (Prokaryotes > Bacteria > Bacilli > Lactobacillus)
The steps and any description are KEGG's general ones. This genome's genes are matched to them by orthology.
Only part of this genome's gene assignments is listed here.

Interactions and regulation (reference wiring, genes placed by orthology)
  (S)-Malate is linked to LACWKB8_0432 [yufL] (relation type not given).

Genes
  LACWKB8_0614: 3-ketoacyl-CoA thiolase [K00626; EC 2.3.1.9]
  LACWKB8_1010: Citrate lyase alpha chain [K01643; EC 2.8.3.10]
  LACWKB8_1011: Citrate lyase beta chain [K01644; EC 4.1.3.34]
  LACWKB8_0607: UDP-N-acetylglucosamine 2-epimerase [K01791; EC 5.1.3.14]
  LACWKB8_1013: [Citrate [pro-3S]-lyase] ligase [K01910; EC 6.2.1.22]
  LACWKB8_1181: Glutamine synthetase type I [K01915; EC 6.3.1.2]
  LACWKB8_1802: D-alanine--poly(phosphoribitol) ligase subunit 1 [K03367; EC 6.1.1.13]
  LACWKB8_0142: Serine protease, DegP/HtrA, do-like [K04771; EC 3.4.21.107]
  LACWKB8_1009: Apo-citrate lyase phosphoribosyl-dephospho-CoA transferase [K05964; EC 2.7.7.61]
  LACWKB8_0113: 2-(5''-triphosphoribosyl)-3'-dephosphocoenzyme-A synthase [K05966; EC 2.4.2.52]
  LACWKB8_0138: Two-component sensor kinase SA14-24 [K07652; EC 2.7.13.3]
  LACWKB8_1576: Autolysis histidine kinase LytS [K07704; EC 2.7.13.3]
  LACWKB8_0432: Nitrogen regulation protein NtrY [K11614; EC 2.7.13.3]
  LACWKB8_1800: D-alanine--poly(phosphoribitol) ligase subunit 2 [K14188; EC 6.1.1.13]
  LACWKB8_1198: Two-component system histidine kinase [K18940; EC 2.7.13.3]
  LACWKB8_0681: Lantibiotic transport ATP-binding protein srtF [K20490]
  LACWKB8_0683: Lantibiotic ABC transporter [K20492]

The pathway described above: Two-component system - Lactobacillus sp. wkB8
KEGG pathway law02020
Class: Environmental Information Processing > Signal transduction
